Pathway: Vancomycin resistance - Pseudomonas izuensis
KEGG pathway piz01502
Organism: Pseudomonas izuensis (Prokaryotes > Bacteria > other Gammaproteobacteria > Pseudomonas)
Genes are placed on KEGG's reference pathway by orthology. The organism may not use every step.
Class: Human Diseases > Drug resistance: antimicrobial

Vancomycin (VCM) is a glycopeptide antibiotic agent that inhibits the synthesis of peptidolgycan in the production of bacterial cell walls. It is active in most Gram-positive bacteria and acts by binding to the D-Ala-D-Ala C-terminus of pentapeptide, thus blocking the addition of subunits to the peptidoglycan backbone. The resistance to VCM was first described among enterococci in the late 1980s in Europe. Subsequently, vancomycin-resistant enteococci (VRE) have been observed in many countries. The genes encoding resistance are carried on plasmids that can tranfer themselves from cell to cell and on tranponsons that can jump from plamids to the chromosome. Up to now, at least six resistance operon types are characterized, namely VanA, VanB, VanC, VanD, VanE and VanG. The VanA and VanB operons are detected on plasmids or in the chromosome, whereas the rest are found in the chromosome. In addition, Streptomyces, which is non-pathogenic, non-glycopeptide-producing actinomycete, also shows high-level resistance to VCM. In Streptomyces, novel genes (vanK and vanJ) are characterized with no counterparts found in the resistance clusters of pathogenic bacteria. The expression of vancomycin resistance pathway is induced by the VanS-VanR two component system, and D-Ala-D-Lac or D-Ala-D-Ser dipsipeptides are formed in place of D-Ala-D-Ala dipeptide. Thus, VCM cannot bind to pentadepsipeptide[D-Lac] or pentadepsipeptide[D-Ser]. The D-Ala-D-Lac variation shows high levels of resistance to VCM, especially in VanA type, wheras the D-Ala-D-Ser variation shows low levels of resistance. The modified pepidoglycan can interact with cross-linking enzymes (PBPs), thus cell wall is successfully formed.

Genes
LAB08_R38940: D-alanyl-D-alanine dipeptidase [K08641; EC 3.4.13.22]
LAB08_R50720: D-alanine--D-alanine ligase [K01921; EC 6.3.2.4]
ddlA (LAB08_R51650): D-alanine--D-alanine ligase [K01921; EC 6.3.2.4]
alr (LAB08_R58900): alanine racemase [K01775; EC 5.1.1.1]
LAB08_R50780: UDP-N-acetylmuramoyl-tripeptide--D-alanyl-D-alanine ligase [K01929; EC 6.3.2.10]
LAB08_R50770: phospho-N-acetylmuramoyl-pentapeptide-transferase [K01000; EC 2.7.8.13]
murG (LAB08_R50740): undecaprenyldiphospho-muramoylpentapeptide beta-N-acetylglucosaminyltransferase [K02563; EC 2.4.1.227]
